tRNA modification in Gracilinema caldarium DSM 7334

Genome GCF_000219725.1 (Spirochaetota); 33 of 67 orthologous groups present.

- DusA, tRNA-dihydrouridine synthase (COG0042; EC 1.3.1.91): SPICA_RS00800 (WP_013967644.1, 333 aa), SPICA_RS10055 (WP_013969398.1, 333 aa)
  (1) 5,6-dihydrouridine(20) in tRNA + NADP(+) = uridine(20) in tRNA + NADPH + H(+). (2) 5,6-dihydrouridine(20) in tRNA + NAD(+) = uridine(20) in tRNA + NADH + H(+)
- MiaA, tRNA A37 N6-isopentenylltransferase MiaA (COG0324; EC 2.5.1.75): SPICA_RS06105 (WP_013968655.1, 331 aa)
  adenosine(37) in tRNA + dimethylallyl diphosphate = N(6)-dimethylallyladenosine(37) in tRNA + diphosphate
- MiaB, tRNA A37 methylthiotransferase MiaB (COG0621; EC 2.8.4.3): SPICA_RS02370 (WP_013967938.1, 454 aa), SPICA_RS05795 (WP_013968593.1, 442 aa), SPICA_RS05870 (WP_013968608.1, 476 aa)
  N(6)-dimethylallyladenosine(37) in tRNA + (sulfur carrier)-SH + AH2 + 2 S-adenosyl-L-methionine = 2-methylsulfanyl-N(6)-dimethylallyladenosine(37) in tRNA + (sulfur carrier)-H + 5'-deoxyadenosine + L-methionine + A + S-adenosyl-L-homocysteine + 2 H(+)
- TsaB, tRNA A37 threonylcarbamoyladenosine modification protein TsaB (COG1214): SPICA_RS05715 (WP_013968577.1, 232 aa)
- TsaC, tRNA A37 threonylcarbamoyladenosine synthetase subunit TsaC/SUA5/YrdC (COG0009; EC 2.7.7.87): SPICA_RS10865 (WP_013969555.1, 234 aa), SPICA_RS13695 (WP_013970081.1, 347 aa)
  L-threonine + hydrogencarbonate + ATP = L-threonylcarbamoyladenylate + diphosphate + H2O
- TsaD, tRNA A37 threonylcarbamoyltransferase TsaD (COG0533; EC 2.3.1.234): SPICA_RS04320 (WP_013968316.1, 342 aa)
  L-threonylcarbamoyladenylate + adenosine(37) in tRNA = N(6)-L-threonylcarbamoyladenosine(37) in tRNA + AMP + H(+)
- TsaE, tRNA A37 threonylcarbamoyladenosine biosynthesis protein TsaE (COG0802): SPICA_RS05720 (WP_013968578.1, 143 aa)
- TcdA, tRNA A37 threonylcarbamoyladenosine dehydratase (COG1179): SPICA_RS10545 (WP_237255856.1, 244 aa)
- Trm11, tRNA G10 N-methylase Trm11 (COG1041; EC 2.1.1.214): SPICA_RS05190 (WP_013968485.1, 342 aa)
  guanosine(10) in tRNA + S-adenosyl-L-methionine = N(2)-methylguanosine(10) in tRNA + S-adenosyl-L-homocysteine + H(+)
- TrmB, tRNA G46 N7-methylase TrmB (COG0220; EC 2.1.1.33): SPICA_RS07530 (WP_013968934.1, 231 aa)
  guanosine(46) in tRNA + S-adenosyl-L-methionine = N(7)-methylguanosine(46) in tRNA + S-adenosyl-L-homocysteine
- TrmD, tRNA G37 N-methylase TrmD (COG0336; EC 2.1.1.228): SPICA_RS02495 (WP_013967962.1, 276 aa)
  guanosine(37) in tRNA + S-adenosyl-L-methionine = N(1)-methylguanosine(37) in tRNA + S-adenosyl-L-homocysteine + H(+)
- MnmA, tRNA U34 2-thiouridine synthase MnmA/TrmU, contains the PP-loop ATPase domain (COG0482; EC 2.8.1.13): SPICA_RS05265 (WP_013968500.1, 409 aa)
  S-sulfanyl-L-cysteinyl-[protein] + uridine(34) in tRNA + AH2 + ATP = 2-thiouridine(34) in tRNA + L-cysteinyl-[protein] + A + AMP + diphosphate + H(+)
- MnmE, tRNA U34 5-carboxymethylaminomethyl modifying GTPase MnmE/TrmE (COG0486): SPICA_RS10655 (WP_013969511.1, 536 aa)
- MnmG, tRNA U34 5-carboxymethylaminomethyl modifying enzyme MnmG/GidA (COG0445): SPICA_RS10660 (WP_013969512.1, 616 aa)
- PcnB, tRNA nucleotidyltransferase/poly(A) polymerase (COG0617; EC 2.7.7.72): SPICA_RS06470 (WP_013968728.1, 389 aa), SPICA_RS07140 (WP_013968859.1, 449 aa), SPICA_RS13270 (WP_013969992.1, 389 aa)
  a tRNA precursor + 2 CTP + ATP = a tRNA with a 3' CCA end + 3 diphosphate
- QueA, S-adenosylmethionine:tRNA-ribosyltransferase-isomerase (queuine synthetase) (COG0809; EC 2.4.99.17): SPICA_RS06830 (WP_013968799.1, 339 aa)
  7-aminomethyl-7-carbaguanosine(34) in tRNA + S-adenosyl-L-methionine = epoxyqueuosine(34) in tRNA + adenine + L-methionine + 2 H(+)
- QueD, 6-pyruvoyl-tetrahydropterin synthase (COG0720; EC 4.1.2.50): SPICA_RS04995 (WP_013968446.1, 125 aa)
  7,8-dihydroneopterin 3'-triphosphate + H2O = 6-carboxy-5,6,7,8-tetrahydropterin + triphosphate + acetaldehyde + 2 H(+)
- QueG, Epoxyqueuosine reductase QueG (queuosine biosynthesis) (COG1600; EC 1.17.99.6): SPICA_RS12580 (WP_013969866.1, 305 aa)
  epoxyqueuosine(34) in tRNA + AH2 = queuosine(34) in tRNA + A + H2O
- SpoU, tRNA G18 (ribose-2'-O)-methylase SpoU (COG0566; EC 2.1.1.34): SPICA_RS00070 (WP_013967500.1, 265 aa), SPICA_RS00915 (WP_041396319.1, 252 aa), SPICA_RS14120 (WP_169311892.1, 284 aa), SPICA_RS14305 (WP_013970198.1, 242 aa)
  guanosine(18) in tRNA + S-adenosyl-L-methionine = 2'-O-methylguanosine(18) in tRNA + S-adenosyl-L-homocysteine + H(+)
- RluF, tRNA(Tyr)-35 pseudouridylate synthase RluF (COG1187): SPICA_RS07000 (WP_013968833.1, 250 aa), SPICA_RS13890 (WP_013970118.1, 242 aa)
- Tgt, Queuine/archaeosine tRNA-ribosyltransferase (COG0343; EC 2.4.2.29): SPICA_RS06925 (WP_013968818.1, 382 aa)
  7-aminomethyl-7-carbaguanine + guanosine(34) in tRNA = 7-aminomethyl-7-carbaguanosine(34) in tRNA + guanine
- TilS, tRNA(Ile)-lysidine synthase TilS/MesJ or tRNA-C32 2-thiocytidine synthase TtcA (COG0037; EC 6.3.4.19;EC 2.8.1.-): SPICA_RS02650 (WP_013967995.1, 379 aa), SPICA_RS04025 (WP_013968258.1, 500 aa), SPICA_RS05505 (WP_013968544.1, 223 aa), SPICA_RS09665 (WP_013969325.1, 240 aa)
  cytidine(34) in tRNA(Ile2) + L-lysine + ATP = lysidine(34) in tRNA(Ile2) + AMP + diphosphate + H(+)
- Trm4, tRNA-C34 or C48 C5-methylase Trm4/Trm9 (COG0144; EC:2.1.1.229;EC 2.1.1.-): SPICA_RS07935 (WP_013969015.1, 256 aa)
  5-(carboxymethyl)uridine(34) in tRNA + S-adenosyl-L-methionine = 5-(2-methoxy-2-oxoethyl)uridine(34) in tRNA + S-adenosyl-L-homocysteine
- Trm7, tRNA-C32/G34 (ribose-2'-O)-methylase Trm7 (COG0293; EC 2.1.1.205): SPICA_RS01755 (WP_013967824.1, 221 aa)
  cytidine(32)/guanosine(34) in tRNA + 2 S-adenosyl-L-methionine = 2'-O-methylcytidine(32)/2'-O-methylguanosine(34) in tRNA + 2 S-adenosyl-L-homocysteine + 2 H(+)
- TrmA, tRNA/tmRNA/rRNA uracil-C5-methylase, TrmA/RlmC/RlmD family (COG2265; EC 2.1.1.35;EC 2.1.1.189;EC 2.1.1.190): SPICA_RS06460 (WP_013968726.1, 388 aa)
  uridine(54) in tRNA + S-adenosyl-L-methionine = 5-methyluridine(54) in tRNA + S-adenosyl-L-homocysteine + H(+); uridine(747) in 23S rRNA + S-adenosyl-L-methionine = 5-methyluridine(747) in 23S rRNA + S-adenosyl-L-homocysteine + H(+); uridine(1939) in 23S rRNA + S-adenosyl-L-methionine = 5-methyluridine(1939) in 23S rRNA + S-adenosyl-L-homocysteine + H(+)
- TrmJ, tRNA-C32,U32 (ribose-2'-O)-methylase TrmJ or a related methyltransferase (COG0565; EC 2.1.1.200): SPICA_RS01175 (WP_013967715.1, 250 aa)
  (1) cytidine(32) in tRNA + S-adenosyl-L-methionine = 2'-O-methylcytidine(32) in tRNA + S-adenosyl-L-homocysteine + H(+). (2) uridine(32) in tRNA + S-adenosyl-L-methionine = 2'-O-methyluridine(32) in tRNA + S-adenosyl-L-homocysteine + H(+)
- CmoB, tRNA-U34 carboxymethyltransferase CmoB (COG0500; EC 2.5.1.-): SPICA_RS11435 (WP_169311880.1, 422 aa)
- CmoM, tRNA-U34 5-carboxymethoxyuridine methylase CmoM (COG2227; EC:2.1.1.-): SPICA_RS00220 (WP_013967529.1, 250 aa), SPICA_RS05270 (WP_013968501.1, 293 aa), SPICA_RS07845 (WP_041396179.1, 591 aa), SPICA_RS08305 (WP_013969086.1, 644 aa), SPICA_RS12005 (WP_013969756.1, 276 aa)
- TapT, tRNA-U47 aminocarboxypropyltransferase TapT (COG1187; EC:2.5.1.25): SPICA_RS07000 (WP_013968833.1, 250 aa), SPICA_RS13890 (WP_013970118.1, 242 aa)
  a uridine in tRNA + S-adenosyl-L-methionine = a 3-[(3S)-3-amino-3-carboxypropyl]uridine in tRNA + S-methyl-5'-thioadenosine + H(+)
- Trm14, tRNA-G6 N2-methylase Trm14 (COG0116; EC 2.1.1.256): SPICA_RS02955 (WP_013968055.1, 394 aa)
  guanosine(6) in tRNA + S-adenosyl-L-methionine = N(2)-methylguanosine(6) in tRNA + S-adenosyl-L-homocysteine + H(+)
- TruA, tRNA-U38,U39,U40 pseudouridine synthase TruA (COG0101; EC 5.4.99.12): SPICA_RS02535 (WP_013967970.1, 266 aa), SPICA_RS06140 (WP_156789636.1, 253 aa)
  uridine(38/39/40) in tRNA = pseudouridine(38/39/40) in tRNA
- TruB, tRNA-U55 pseudouridine synthase TruB (COG0130; EC 5.4.99.25): SPICA_RS06895 (WP_013968812.1, 306 aa)
  uridine(55) in tRNA = pseudouridine(55) in tRNA
- Tyw1, Wyosine [tRNA(Phe)-imidazoG37] synthetase (COG0731; EC 4.1.3.44): SPICA_RS12405 (WP_013969834.1, 313 aa)
  N(1)-methylguanosine(37) in tRNA(Phe) + pyruvate + S-adenosyl-L-methionine = 4-demethylwyosine(37) in tRNA(Phe) + 5'-deoxyadenosine + L-methionine + CO2 + H2O
Not found in this genome: MiaE (COG4445), Bud32 (COG3642), Pcc1 (COG2892), MnmC (COG4121), QueC (COG0603), QueE (COG0602), QueFC (COG0780), CCA1 (COG1746), Cgi121 (COG1617), Gcd14 (COG2519), Pus10 (COG1258), SEN2 (COG1676), SelU (COG2603), TadA (COG0590), Tan1 (COG1818), Thg1 (COG4021), TiaS (COG1571), TmcA (COG1444), TmcAL (COG1323), Trl1 (COG5324), Trm5 (COG2520), TrmFO (COG1206), Dcm (COG0270), TrmK (COG2384), TrmL (COG0219), TrmN6 (COG4123), TrmO (COG1720), TrmR (COG4122), TrmY (COG1901), Trm1 (COG1867), Trm10 (COG2419), TruD (COG0585), Tyw3 (COG1590),  (COG2117)
